A KEGG organism pathway
Organism: Paraperibacillus marinus (Prokaryotes > Bacteria > Bacilli > Paraperibacillus)
Derived from the reference map by orthology, which does not show that the pathway is active here.
Only part of this genome's gene assignments is listed here.

## Reaction sequence 1 (genes listed for only part of it)
(1) Acetyl-CoA + Oxaloacetate <=> Citrate. Citrate + CoA <=> Acetyl-CoA + H2O + Oxaloacetate (R00351, EC 2.3.3.5). Catalysed by 2-methylcitrate synthase: citZ (V1498_05160).
(2) Citrate <=> cis-Aconitate. Citrate <=> cis-Aconitate + H2O (R01325, EC 4.2.1.3). Catalysed by aconitate hydratase A / 2-methylisocitrate dehydratase: acnA (V1498_11370).
(3) cis-Aconitate <=> Isocitrate. Isocitrate <=> cis-Aconitate + H2O (R01900, EC 4.2.1.3). Catalysed by aconitate hydratase A / 2-methylisocitrate dehydratase: acnA.
(4) Isocitrate => Glyoxylate. Reaction R00479.
(5) Acetyl-CoA + Glyoxylate => (S)-Malate. Reaction R00472 or R00473 then R10612.
(6) (S)-Malate <=> Oxaloacetate. (S)-Malate + NAD+ <=> Oxaloacetate + NADH + H+ (R00342, EC 1.1.1.37). Catalysed by malate dehydrogenase: mdh (V1498_05170).

## Further reactions
- Acetyl-CoA => Acetoacetyl-CoA. 2 Acetyl-CoA <=> CoA + Acetoacetyl-CoA (R00238, EC 2.3.1.9). Catalysed by acetyl-CoA C-acetyltransferase: V1498_21245.
- Glycolate + Oxygen <=> Glyoxylate + Hydrogen peroxide (R00475, EC 1.1.3.15). Catalysed by glycolate dehydrogenase FAD-linked subunit: glcD (V1498_15645).
- Glycine => L-Serine. 5,10-Methylenetetrahydrofolate + Glycine + H2O <=> Tetrahydrofolate + L-Serine (R00945, EC 2.1.2.1). Catalysed by glycine hydroxymethyltransferase: glyA (V1498_21100).
- Glycine => Ammonia. Glycine + Tetrahydrofolate + NAD+ <=> 5,10-Methylenetetrahydrofolate + Ammonia + CO2 + NADH + H+ (R01221, EC 1.4.1.27). Catalysed by glycine cleavage system P protein (glycine dehydrogenase) subunit 1: gcvPA (V1498_07025); glycine cleavage system T protein (aminomethyltransferase): gcvT (V1498_07020); glycine cleavage system H protein: gcvH (V1498_18270).
- Formate <=> CO2. Formate + NAD+ <=> H+ + CO2 + NADH (R00519, EC 1.17.1.9). Catalysed by formate dehydrogenase major subunit: fdhF (V1498_01675), fdhF (V1498_09540), fdhF (V1498_13310).
- Glycolate => Glyoxylate. Glycolate + Acceptor <=> Glyoxylate + Reduced acceptor (R00476, EC 1.1.99.14). Catalysed by glycolate dehydrogenase FAD-linked subunit: glcD.
- L-Glutamate => L-Glutamine. ATP + L-Glutamate + Ammonia <=> ADP + Orthophosphate + L-Glutamine (R00253, EC 6.3.1.2). Catalysed by glutamine synthetase: glnA (V1498_13750).
- Acetate => Acetyl-CoA. ATP + Acetate + CoA <=> AMP + Diphosphate + Acetyl-CoA (R00235, EC 6.2.1.1). Catalysed by acetyl-CoA synthetase: V1498_11095.
- N-Formylderivatives => Formate. L-Formylkynurenine + H2O <=> Formate + L-Kynurenine (R01959, EC 3.5.1.9). Catalysed by arylformamidase: kynB (V1498_10955).

Name of this pathway: Glyoxylate and dicarboxylate metabolism - Paraperibacillus marinus
KEGG pathway pmaf00630
Class: Metabolism > Carbohydrate metabolism
